EMBL GEMs Galbibacter marinus ck I2 15: Transport, extracellular
Organism: Galbibacter marinus ck I2 15
33 reactions and 16 genes.
The model file names no subsystems; reactions are grouped by the subsystem or pathway that their identifiers have in BiGG, VMH, KEGG or MetaCyc, so a group may be only a fragment of its pathway.

1. Acetaldehyde reversible transport
   Acetaldehyde [extracellular space] <=> Acetaldehyde [cytosol]
   Genes: none (spontaneous)

2. L alanine reversible transport via proton symport
   L-Alanine [extracellular space] + H+ [extracellular space] <=> L-Alanine [cytosol] + H+ [cytosol]
   Genes: WP_008992622.1

3. Alanine-Sodium symporter
   L-Alanine [extracellular space] + Sodium [extracellular space] => L-Alanine [cytosol] + Sodium [cytosol]
   Genes: WP_008991787.1 or WP_008992622.1

4. D arabinose reversible transport
   D Arabinose [extracellular space] <=> D Arabinose [cytosol]

5. Butyrate transport via proton symport, reversible
   Butyrate (n-C4:0) [extracellular space] + H+ [extracellular space] <=> Butyrate (n-C4:0) [cytosol] + H+ [cytosol]

6. Benzoate transport (diffusion)
   Benzoate [extracellular space] <=> Benzoate [cytosol]
   Genes: none (spontaneous)

7. Choline transport via proton symport
   Choline [extracellular space] + H+ [extracellular space] <=> Choline [cytosol] + H+ [cytosol]
   Genes: WP_008991686.1

8. CO2 transporter via diffusion
   CO2 [extracellular space] <=> CO2 [cytosol]
   Genes: none (spontaneous)

9. Deoxyadenosine transport in via proton symport
   Deoxyadenosine [extracellular space] + H+ [extracellular space] => Deoxyadenosine [cytosol] + H+ [cytosol]
   Genes: WP_008990908.1

10. Deoxycytidine transport in via proton symport
   Deoxycytidine [extracellular space] + H+ [extracellular space] => Deoxycytidine [cytosol] + H+ [cytosol]
   Genes: WP_008990908.1

11. Deoxyribose transport via ABC system
   ATP [cytosol] + H2O [cytosol] + Deoxyribose [extracellular space] => ADP [cytosol] + H+ [cytosol] + Phosphate [cytosol] + Deoxyribose [cytosol]

12. Deoxyuridine transport in via proton symport
   Deoxyuridine [extracellular space] + H+ [extracellular space] => Deoxyuridine [cytosol] + H+ [cytosol]
   Genes: WP_008990908.1

13. L-fucose transport via proton symport
   L-Fucose [extracellular space] + H+ [extracellular space] <=> L-Fucose [cytosol] + H+ [cytosol]
   Genes: WP_008991058.1

14. D-glucose transport in via proton symport
   D-Glucose [extracellular space] + H+ [extracellular space] => D-Glucose [cytosol] + H+ [cytosol]
   Genes: WP_008991226.1

15. Glycolate transport via proton symport, reversible
   Glycolate [extracellular space] + H+ [extracellular space] <=> Glycolate [cytosol] + H+ [cytosol]

16. Glycine reversible transport via proton symport
   Glycine [extracellular space] + H+ [extracellular space] <=> Glycine [cytosol] + H+ [cytosol]
   Genes: WP_008992622.1

17. H2O transport via diffusion
   H2O [extracellular space] <=> H2O [cytosol]
   Genes: none (spontaneous)

18. H2St
   Hydrogen sulfide [extracellular space] <=> Hydrogen sulfide [cytosol]
   Genes: none (spontaneous)

19. L-idonate transport via proton symport, reversible, EC 3.6.3
   H+ [extracellular space] + L-Idonate [extracellular space] <=> H+ [cytosol] + L-Idonate [cytosol]
   Genes: WP_008989942.1

20. Potassium reversible transport  via proton symport
   H+ [extracellular space] + Potassium [extracellular space] => H+ [cytosol] + Potassium [cytosol]
   Genes: WP_008991155.1 or WP_008991256.1

21. Lactose transport via proton symport
   H+ [extracellular space] + Lactose [extracellular space] <=> H+ [cytosol] + Lactose [cytosol]

22. Melibiose transport in via symport
   H+ [extracellular space] + Melibiose [extracellular space] => H+ [cytosol] + Melibiose [cytosol]

23. Sodium proton antiporter  HNA is 11
   Sodium [cytosol] + H+ [extracellular space] => H+ [cytosol] + Sodium [extracellular space]
   Genes: WP_008990436.1 or WP_008991879.1

24. Ammonia reversible transport
   Ammonium [extracellular space] <=> Ammonium [cytosol]
   Genes: WP_008991839.1 (can also be spontaneous)

25. NO transport (diffusion)
   Nitric oxide [extracellular space] <=> Nitric oxide [cytosol]

26. O2 transport  diffusion
   O2 [extracellular space] <=> O2 [cytosol]
   Genes: none (spontaneous)

27. Phosphate reversible transport via symport
   H+ [extracellular space] + Phosphate [extracellular space] <=> H+ [cytosol] + Phosphate [cytosol]
   Genes: WP_008991185.1

28. Na+/Proline-L symporter
   Sodium [extracellular space] + L-Proline [extracellular space] => Sodium [cytosol] + L-Proline [cytosol]
   Genes: WP_008991050.1

29. Putrescine/ornithine antiporter
   Ornithine [cytosol] + Putrescine [extracellular space] <=> Putrescine [cytosol] + Ornithine [extracellular space]
   Genes: WP_008991342.1

30. Putrescine transport in via proton symport, reversible
   H+ [extracellular space] + Putrescine [extracellular space] => H+ [cytosol] + Putrescine [cytosol]

31. Spermidine transport out via proton antiport
   Spermidine [cytosol] + H+ [extracellular space] => H+ [cytosol] + Spermidine [extracellular space]
   Genes: WP_008991329.1

32. Urea transport via facilitate diffusion
   Urea [extracellular space] <=> Urea [cytosol]

33. Uridine transport in via proton symport
   H+ [extracellular space] + Uridine [extracellular space] => H+ [cytosol] + Uridine [cytosol]
   Genes: WP_008990908.1

Genes: WP_008992622.1, WP_008991787.1, WP_008991686.1, WP_008990908.1, WP_008991058.1, WP_008991226.1, WP_008989942.1, WP_008991155.1, WP_008991256.1, WP_008990436.1, WP_008991879.1, WP_008991839.1, WP_008991185.1, WP_008991050.1, WP_008991342.1, WP_008991329.1